Organism: Paenibacillus naphthalenovorans. Proteins placed by automatic annotation (unreviewed entries).

Sub-pathway: L-ornithine and urea from L-arginine
Step 1 of 1: arginase (EC 3.5.3.1). Genes: IJ22_10990 (A0A0U2W1U0)
  L-arginine + H2O = urea + L-ornithine [RHEA:20569]

Pathway: urea cycle (nitrogen metabolism) in Paenibacillus naphthalenovorans.
